O-Antigen repeat unit biosynthesis - Erwinia pyri
KEGG pathway epi00542
Organism: Erwinia pyri (Prokaryotes > Bacteria > Enterobacteria > Erwinia)
The steps and any description are KEGG's general ones. This genome's genes are matched to them by orthology.
Class: Metabolism > Glycan biosynthesis and metabolism

O-antigen is a repetitive glycan polymer synthesized as the most variable part in the lipopolysaccharide (LPS) biosynthesis (map00541). Structural diversity of O-antigen repeat units results from genetic diversity as summarized here for completely sequenced Escherichia coli genomes, many of which are for pathogenic strains.

Genes:
- wecA (Q3V30_20340): (GenBank) UDP-N-acetylglucosamine--undecaprenyl-phosphate N-acetylglucosaminephosphotransferase [K02851; EC 2.7.8.33, 2.7.8.35]
